# RNA processing > organelle machinery > RNA modification > C-to-U RNA editing > PPR-type RNA editing factor activities > RNA editing factor (MEF11)

Organism: Cucumis sativus
Source: MapMan bin assignment (MapMan store resource 536)

Genes assigned to this bin (1):
- csav3_3g013270

Identifier: 16.6.2.2.4.9
Parent bin: RNA processing > organelle machinery > RNA modification > C-to-U RNA editing > PPR-type RNA editing factor activities
